Cholesterol metabolism in Macaca nemestrina

Class: Steroid metabolism. Proteins placed by automatic annotation (unreviewed entries).

Member: glucosylceramidase (EC 3.2.1.45); galactosylceramidase (EC 3.2.1.46). Genes: ENSMNEG00000025026.1 (A0A2K6B2V9)
  a beta-D-glucosyl-(1<->1')-N-acylsphing-4-enine + H2O = an N-acylsphing-4-enine + D-glucose [RHEA:13269]
  a beta-D-glucosyl-(1<->1')-N-acylsphing-4-enine + cholesterol = cholesteryl 3-beta-D-glucoside + an N-acylsphing-4-enine [RHEA:58264]
  1-(beta-D-galactosyl)-N-dodecanoylsphing-4-enine + cholesterol = cholesteryl 3-beta-D-galactoside + N-dodecanoylsphing-4-enine [RHEA:70255]
  a beta-D-galactosyl-(1<->1')-N-acylsphing-4-enine + cholesterol = cholesteryl 3-beta-D-galactoside + an N-acylsphing-4-enine [RHEA:70235]
  a beta-D-galactosyl-(1<->1')-N-acylsphing-4-enine + H2O = D-galactose + an N-acylsphing-4-enine [RHEA:14297]
  cholesteryl 3-beta-D-glucoside + H2O = cholesterol + D-glucose [RHEA:11956]
  beta-D-glucosyl-N-(9Z-octadecenoyl)-sphing-4E-enine + cholesterol = N-(9Z-octadecenoyl)-sphing-4-enine + cholesteryl 3-beta-D-glucoside [RHEA:58324]
  beta-D-glucosyl-N-octanoylsphing-4E-enine + cholesterol = N-octanoylsphing-4-enine + cholesteryl 3-beta-D-glucoside [RHEA:70303]
  beta-D-glucosyl-(1<->1')-N-(15Z-tetracosenoyl)-sphing-4-enine + cholesterol = N-(15Z-tetracosenoyl)-sphing-4-enine + cholesteryl 3-beta-D-glucoside [RHEA:70315]
  beta-D-glucosyl-N-dodecanoylsphing-4-enine + cholesterol = N-dodecanoylsphing-4-enine + cholesteryl 3-beta-D-glucoside [RHEA:70307]
  a beta-D-xylosyl-(1<->1')-N-acylsphing-4-enine + cholesterol = cholesteryl 3-beta-D-xyloside + an N-acylsphing-4-enine [RHEA:70239]
  beta-D-xylosyl-(1<->1')-N-(9Z-octadecenoyl)-sphing-4-enine + cholesterol = cholesteryl 3-beta-D-xyloside + N-(9Z-octadecenoyl)-sphing-4-enine [RHEA:70251]
  beta-D-glucosyl-(1<->1)-N-octadecanoylsphing-4-enine + cholesterol = cholesteryl 3-beta-D-glucoside + N-octadecanoylsphing-4-enine [RHEA:70311]
Member: galactosylceramidase (EC 3.2.1.46); glucosylceramidase (EC 3.2.1.45). Genes: ENSMNEG00000025026.1 (A0A2K6B2T2)
  a beta-D-galactosyl-(1<->1')-N-acylsphing-4-enine + H2O = D-galactose + an N-acylsphing-4-enine [RHEA:14297]
  cholesteryl 3-beta-D-glucoside + H2O = cholesterol + D-glucose [RHEA:11956]
  a beta-D-glucosyl-(1<->1')-N-acylsphing-4-enine + H2O = an N-acylsphing-4-enine + D-glucose [RHEA:13269]
  a beta-D-galactosyl-(1<->1')-N-acylsphing-4-enine + cholesterol = cholesteryl 3-beta-D-galactoside + an N-acylsphing-4-enine [RHEA:70235]
  1-(beta-D-galactosyl)-N-dodecanoylsphing-4-enine + cholesterol = cholesteryl 3-beta-D-galactoside + N-dodecanoylsphing-4-enine [RHEA:70255]
  a beta-D-glucosyl-(1<->1')-N-acylsphing-4-enine + cholesterol = cholesteryl 3-beta-D-glucoside + an N-acylsphing-4-enine [RHEA:58264]
  beta-D-glucosyl-N-(9Z-octadecenoyl)-sphing-4E-enine + cholesterol = N-(9Z-octadecenoyl)-sphing-4-enine + cholesteryl 3-beta-D-glucoside [RHEA:58324]
  beta-D-glucosyl-(1<->1)-N-octadecanoylsphing-4-enine + cholesterol = cholesteryl 3-beta-D-glucoside + N-octadecanoylsphing-4-enine [RHEA:70311]
  a beta-D-xylosyl-(1<->1')-N-acylsphing-4-enine + cholesterol = cholesteryl 3-beta-D-xyloside + an N-acylsphing-4-enine [RHEA:70239]
  beta-D-xylosyl-(1<->1')-N-(9Z-octadecenoyl)-sphing-4-enine + cholesterol = cholesteryl 3-beta-D-xyloside + N-(9Z-octadecenoyl)-sphing-4-enine [RHEA:70251]
  beta-D-glucosyl-N-dodecanoylsphing-4-enine + cholesterol = N-dodecanoylsphing-4-enine + cholesteryl 3-beta-D-glucoside [RHEA:70307]
  beta-D-glucosyl-N-octanoylsphing-4E-enine + cholesterol = N-octanoylsphing-4-enine + cholesteryl 3-beta-D-glucoside [RHEA:70303]
  beta-D-glucosyl-(1<->1')-N-(15Z-tetracosenoyl)-sphing-4-enine + cholesterol = N-(15Z-tetracosenoyl)-sphing-4-enine + cholesteryl 3-beta-D-glucoside [RHEA:70315]
Member: ferredoxin--NAD(P)(+) reductase (naphthalene dioxygenase ferredoxin-specific) (EC 1.18.1.7); ferredoxin--NADP(+) reductase (EC 1.18.1.2); adrenodoxin-NADP(+) reductase (EC 1.18.1.6). Genes: ENSMNEG00000038325.1 (A0A2K6D1B9)
  2 reduced [2Fe-2S]-[ferredoxin] + NADP(+) + H(+) = 2 oxidized [2Fe-2S]-[ferredoxin] + NADPH [RHEA:20125]
  2 reduced [adrenodoxin] + NADP(+) + H(+) = 2 oxidized [adrenodoxin] + NADPH [RHEA:42312]
Member: cholesterol monooxygenase (side-chain-cleaving) (EC 1.14.15.6). Genes: CYP11A1 (A0A2K6DZD8)
  2 reduced [adrenodoxin] + cholesterol + O2 + 2 H(+) = (22R)-hydroxycholesterol + 2 oxidized [adrenodoxin] + H2O [RHEA:34335]
  6 reduced [adrenodoxin] + cholesterol + 3 O2 + 6 H(+) = 4-methylpentanal + pregnenolone + 6 oxidized [adrenodoxin] + 4 H2O [RHEA:35739]
  (22R)-hydroxycholesterol + 2 reduced [adrenodoxin] + O2 + 2 H(+) = (20R,22R)-20,22-dihydroxycholesterol + 2 oxidized [adrenodoxin] + H2O [RHEA:34339]
  (20R,22R)-20,22-dihydroxycholesterol + 2 reduced [adrenodoxin] + O2 + 2 H(+) = 4-methylpentanal + pregnenolone + 2 oxidized [adrenodoxin] + 2 H2O [RHEA:34343]
Member: cholesterol monooxygenase (side-chain-cleaving) (EC 1.14.15.6). Genes: CYP11A1 (A0A2K6DZF0)
  6 reduced [adrenodoxin] + cholesterol + 3 O2 + 6 H(+) = 4-methylpentanal + pregnenolone + 6 oxidized [adrenodoxin] + 4 H2O [RHEA:35739]
  (20R,22R)-20,22-dihydroxycholesterol + 2 reduced [adrenodoxin] + O2 + 2 H(+) = 4-methylpentanal + pregnenolone + 2 oxidized [adrenodoxin] + 2 H2O [RHEA:34343]
  (22R)-hydroxycholesterol + 2 reduced [adrenodoxin] + O2 + 2 H(+) = (20R,22R)-20,22-dihydroxycholesterol + 2 oxidized [adrenodoxin] + H2O [RHEA:34339]
  2 reduced [adrenodoxin] + cholesterol + O2 + 2 H(+) = (22R)-hydroxycholesterol + 2 oxidized [adrenodoxin] + H2O [RHEA:34335]
Member: adrenodoxin-NADP(+) reductase (EC 1.18.1.6). Genes: ENSMNEG00000038325.1 (A0A2K6D1Q2)
  2 reduced [adrenodoxin] + NADP(+) + H(+) = 2 oxidized [adrenodoxin] + NADPH [RHEA:42312]
Member: galactosylceramidase (EC 3.2.1.46); glucosylceramidase (EC 3.2.1.45). Genes: ENSMNEG00000031343.1 (A0A2K6BSM4)
  a beta-D-glucosyl-(1<->1')-N-acylsphing-4-enine + cholesterol = cholesteryl 3-beta-D-glucoside + an N-acylsphing-4-enine [RHEA:58264]
  a beta-D-galactosyl-(1<->1')-N-acylsphing-4-enine + H2O = D-galactose + an N-acylsphing-4-enine [RHEA:14297]
  beta-D-glucosyl-N-(9Z-octadecenoyl)-sphing-4E-enine + cholesterol = N-(9Z-octadecenoyl)-sphing-4-enine + cholesteryl 3-beta-D-glucoside [RHEA:58324]
  cholesteryl 3-beta-D-glucoside + H2O = cholesterol + D-glucose [RHEA:11956]
  a beta-D-galactosyl-(1<->1')-N-acylsphing-4-enine + cholesterol = cholesteryl 3-beta-D-galactoside + an N-acylsphing-4-enine [RHEA:70235]
  1-(beta-D-galactosyl)-N-dodecanoylsphing-4-enine + cholesterol = cholesteryl 3-beta-D-galactoside + N-dodecanoylsphing-4-enine [RHEA:70255]
  a beta-D-glucosyl-(1<->1')-N-acylsphing-4-enine + H2O = an N-acylsphing-4-enine + D-glucose [RHEA:13269]
  a beta-D-xylosyl-(1<->1')-N-acylsphing-4-enine + cholesterol = cholesteryl 3-beta-D-xyloside + an N-acylsphing-4-enine [RHEA:70239]
  beta-D-glucosyl-N-octanoylsphing-4E-enine + cholesterol = N-octanoylsphing-4-enine + cholesteryl 3-beta-D-glucoside [RHEA:70303]
  beta-D-glucosyl-(1<->1')-N-(15Z-tetracosenoyl)-sphing-4-enine + cholesterol = N-(15Z-tetracosenoyl)-sphing-4-enine + cholesteryl 3-beta-D-glucoside [RHEA:70315]
  beta-D-xylosyl-(1<->1')-N-(9Z-octadecenoyl)-sphing-4-enine + cholesterol = cholesteryl 3-beta-D-xyloside + N-(9Z-octadecenoyl)-sphing-4-enine [RHEA:70251]
  beta-D-glucosyl-N-dodecanoylsphing-4-enine + cholesterol = N-dodecanoylsphing-4-enine + cholesteryl 3-beta-D-glucoside [RHEA:70307]
  beta-D-glucosyl-(1<->1)-N-octadecanoylsphing-4-enine + cholesterol = cholesteryl 3-beta-D-glucoside + N-octadecanoylsphing-4-enine [RHEA:70311]
Member: galactosylceramidase (EC 3.2.1.46); glucosylceramidase (EC 3.2.1.45). Genes: ENSMNEG00000025026.1 (A0A2K6B2E0)
  beta-D-glucosyl-N-(9Z-octadecenoyl)-sphing-4E-enine + cholesterol = N-(9Z-octadecenoyl)-sphing-4-enine + cholesteryl 3-beta-D-glucoside [RHEA:58324]
  a beta-D-galactosyl-(1<->1')-N-acylsphing-4-enine + cholesterol = cholesteryl 3-beta-D-galactoside + an N-acylsphing-4-enine [RHEA:70235]
  1-(beta-D-galactosyl)-N-dodecanoylsphing-4-enine + cholesterol = cholesteryl 3-beta-D-galactoside + N-dodecanoylsphing-4-enine [RHEA:70255]
  cholesteryl 3-beta-D-glucoside + H2O = cholesterol + D-glucose [RHEA:11956]
  a beta-D-galactosyl-(1<->1')-N-acylsphing-4-enine + H2O = D-galactose + an N-acylsphing-4-enine [RHEA:14297]
  a beta-D-glucosyl-(1<->1')-N-acylsphing-4-enine + cholesterol = cholesteryl 3-beta-D-glucoside + an N-acylsphing-4-enine [RHEA:58264]
  a beta-D-glucosyl-(1<->1')-N-acylsphing-4-enine + H2O = an N-acylsphing-4-enine + D-glucose [RHEA:13269]
  beta-D-xylosyl-(1<->1')-N-(9Z-octadecenoyl)-sphing-4-enine + cholesterol = cholesteryl 3-beta-D-xyloside + N-(9Z-octadecenoyl)-sphing-4-enine [RHEA:70251]
  a beta-D-xylosyl-(1<->1')-N-acylsphing-4-enine + cholesterol = cholesteryl 3-beta-D-xyloside + an N-acylsphing-4-enine [RHEA:70239]
  beta-D-glucosyl-N-octanoylsphing-4E-enine + cholesterol = N-octanoylsphing-4-enine + cholesteryl 3-beta-D-glucoside [RHEA:70303]
  beta-D-glucosyl-(1<->1')-N-(15Z-tetracosenoyl)-sphing-4-enine + cholesterol = N-(15Z-tetracosenoyl)-sphing-4-enine + cholesteryl 3-beta-D-glucoside [RHEA:70315]
  beta-D-glucosyl-N-dodecanoylsphing-4-enine + cholesterol = N-dodecanoylsphing-4-enine + cholesteryl 3-beta-D-glucoside [RHEA:70307]
  beta-D-glucosyl-(1<->1)-N-octadecanoylsphing-4-enine + cholesterol = cholesteryl 3-beta-D-glucoside + N-octadecanoylsphing-4-enine [RHEA:70311]
Member: glucosylceramidase (EC 3.2.1.45); galactosylceramidase (EC 3.2.1.46). Genes: ENSMNEG00000025026.1 (A0A2K6B2U6)
  beta-D-glucosyl-N-(9Z-octadecenoyl)-sphing-4E-enine + cholesterol = N-(9Z-octadecenoyl)-sphing-4-enine + cholesteryl 3-beta-D-glucoside [RHEA:58324]
  a beta-D-galactosyl-(1<->1')-N-acylsphing-4-enine + cholesterol = cholesteryl 3-beta-D-galactoside + an N-acylsphing-4-enine [RHEA:70235]
  1-(beta-D-galactosyl)-N-dodecanoylsphing-4-enine + cholesterol = cholesteryl 3-beta-D-galactoside + N-dodecanoylsphing-4-enine [RHEA:70255]
  a beta-D-glucosyl-(1<->1')-N-acylsphing-4-enine + cholesterol = cholesteryl 3-beta-D-glucoside + an N-acylsphing-4-enine [RHEA:58264]
  cholesteryl 3-beta-D-glucoside + H2O = cholesterol + D-glucose [RHEA:11956]
  a beta-D-glucosyl-(1<->1')-N-acylsphing-4-enine + H2O = an N-acylsphing-4-enine + D-glucose [RHEA:13269]
  a beta-D-galactosyl-(1<->1')-N-acylsphing-4-enine + H2O = D-galactose + an N-acylsphing-4-enine [RHEA:14297]
  beta-D-glucosyl-(1<->1)-N-octadecanoylsphing-4-enine + cholesterol = cholesteryl 3-beta-D-glucoside + N-octadecanoylsphing-4-enine [RHEA:70311]
  beta-D-xylosyl-(1<->1')-N-(9Z-octadecenoyl)-sphing-4-enine + cholesterol = cholesteryl 3-beta-D-xyloside + N-(9Z-octadecenoyl)-sphing-4-enine [RHEA:70251]
  beta-D-glucosyl-N-dodecanoylsphing-4-enine + cholesterol = N-dodecanoylsphing-4-enine + cholesteryl 3-beta-D-glucoside [RHEA:70307]
  beta-D-glucosyl-N-octanoylsphing-4E-enine + cholesterol = N-octanoylsphing-4-enine + cholesteryl 3-beta-D-glucoside [RHEA:70303]
  beta-D-glucosyl-(1<->1')-N-(15Z-tetracosenoyl)-sphing-4-enine + cholesterol = N-(15Z-tetracosenoyl)-sphing-4-enine + cholesteryl 3-beta-D-glucoside [RHEA:70315]
  a beta-D-xylosyl-(1<->1')-N-acylsphing-4-enine + cholesterol = cholesteryl 3-beta-D-xyloside + an N-acylsphing-4-enine [RHEA:70239]
Member: galactosylceramidase (EC 3.2.1.46); glucosylceramidase (EC 3.2.1.45). Genes: ENSMNEG00000025026.1 (A0A2K6B2N5)
  a beta-D-galactosyl-(1<->1')-N-acylsphing-4-enine + cholesterol = cholesteryl 3-beta-D-galactoside + an N-acylsphing-4-enine [RHEA:70235]
  cholesteryl 3-beta-D-glucoside + H2O = cholesterol + D-glucose [RHEA:11956]
  a beta-D-galactosyl-(1<->1')-N-acylsphing-4-enine + H2O = D-galactose + an N-acylsphing-4-enine [RHEA:14297]
  a beta-D-glucosyl-(1<->1')-N-acylsphing-4-enine + H2O = an N-acylsphing-4-enine + D-glucose [RHEA:13269]
  a beta-D-glucosyl-(1<->1')-N-acylsphing-4-enine + cholesterol = cholesteryl 3-beta-D-glucoside + an N-acylsphing-4-enine [RHEA:58264]
  1-(beta-D-galactosyl)-N-dodecanoylsphing-4-enine + cholesterol = cholesteryl 3-beta-D-galactoside + N-dodecanoylsphing-4-enine [RHEA:70255]
  beta-D-glucosyl-N-(9Z-octadecenoyl)-sphing-4E-enine + cholesterol = N-(9Z-octadecenoyl)-sphing-4-enine + cholesteryl 3-beta-D-glucoside [RHEA:58324]
  a beta-D-xylosyl-(1<->1')-N-acylsphing-4-enine + cholesterol = cholesteryl 3-beta-D-xyloside + an N-acylsphing-4-enine [RHEA:70239]
  beta-D-glucosyl-N-dodecanoylsphing-4-enine + cholesterol = N-dodecanoylsphing-4-enine + cholesteryl 3-beta-D-glucoside [RHEA:70307]
  beta-D-glucosyl-(1<->1)-N-octadecanoylsphing-4-enine + cholesterol = cholesteryl 3-beta-D-glucoside + N-octadecanoylsphing-4-enine [RHEA:70311]
  beta-D-glucosyl-N-octanoylsphing-4E-enine + cholesterol = N-octanoylsphing-4-enine + cholesteryl 3-beta-D-glucoside [RHEA:70303]
  beta-D-glucosyl-(1<->1')-N-(15Z-tetracosenoyl)-sphing-4-enine + cholesterol = N-(15Z-tetracosenoyl)-sphing-4-enine + cholesteryl 3-beta-D-glucoside [RHEA:70315]
  beta-D-xylosyl-(1<->1')-N-(9Z-octadecenoyl)-sphing-4-enine + cholesterol = cholesteryl 3-beta-D-xyloside + N-(9Z-octadecenoyl)-sphing-4-enine [RHEA:70251]
Member: galactosylceramidase (EC 3.2.1.46); glucosylceramidase (EC 3.2.1.45). Genes: ENSMNEG00000031343.1 (A0A2K6BSN1)
  1-(beta-D-galactosyl)-N-dodecanoylsphing-4-enine + cholesterol = cholesteryl 3-beta-D-galactoside + N-dodecanoylsphing-4-enine [RHEA:70255]
  beta-D-glucosyl-N-(9Z-octadecenoyl)-sphing-4E-enine + cholesterol = N-(9Z-octadecenoyl)-sphing-4-enine + cholesteryl 3-beta-D-glucoside [RHEA:58324]
  a beta-D-galactosyl-(1<->1')-N-acylsphing-4-enine + H2O = D-galactose + an N-acylsphing-4-enine [RHEA:14297]
  a beta-D-galactosyl-(1<->1')-N-acylsphing-4-enine + cholesterol = cholesteryl 3-beta-D-galactoside + an N-acylsphing-4-enine [RHEA:70235]
  a beta-D-glucosyl-(1<->1')-N-acylsphing-4-enine + H2O = an N-acylsphing-4-enine + D-glucose [RHEA:13269]
  a beta-D-glucosyl-(1<->1')-N-acylsphing-4-enine + cholesterol = cholesteryl 3-beta-D-glucoside + an N-acylsphing-4-enine [RHEA:58264]
  cholesteryl 3-beta-D-glucoside + H2O = cholesterol + D-glucose [RHEA:11956]
  beta-D-glucosyl-N-octanoylsphing-4E-enine + cholesterol = N-octanoylsphing-4-enine + cholesteryl 3-beta-D-glucoside [RHEA:70303]
  beta-D-glucosyl-(1<->1')-N-(15Z-tetracosenoyl)-sphing-4-enine + cholesterol = N-(15Z-tetracosenoyl)-sphing-4-enine + cholesteryl 3-beta-D-glucoside [RHEA:70315]
  a beta-D-xylosyl-(1<->1')-N-acylsphing-4-enine + cholesterol = cholesteryl 3-beta-D-xyloside + an N-acylsphing-4-enine [RHEA:70239]
  beta-D-xylosyl-(1<->1')-N-(9Z-octadecenoyl)-sphing-4-enine + cholesterol = cholesteryl 3-beta-D-xyloside + N-(9Z-octadecenoyl)-sphing-4-enine [RHEA:70251]
  beta-D-glucosyl-(1<->1)-N-octadecanoylsphing-4-enine + cholesterol = cholesteryl 3-beta-D-glucoside + N-octadecanoylsphing-4-enine [RHEA:70311]
  beta-D-glucosyl-N-dodecanoylsphing-4-enine + cholesterol = N-dodecanoylsphing-4-enine + cholesteryl 3-beta-D-glucoside [RHEA:70307]
Other members. Genes: ENSMNEG00000027560.1 (A0A2K6B545), ENSMNEG00000040234.1 (A0A2K6DDN8)
